Polypeptide chain elongation in Hymenobacter polaris

Class: Protein biosynthesis. Proteins placed by automatic annotation (unreviewed entries).

Other members. Genes: efp (HHL22_06660, A0A7Y0ACN5)
